Organism: Durio zibethinus
Source: MapMan bin assignment (PLAZA 5.0)

Preinitiation (27):
Duzib170G0888, Duzib106G1003, Duzib138G1334, Duzib147G1675, Duzib213G0778, Duzib106G1002, Duzib128G0657, Duzib133G1121, Duzib138G0341, Duzib106G1906, Duzib264G0442, Duzib132G1205, Duzib170G0878, Duzib248G0043, Duzib268G1883, Duzib268G0036, Duzib170G0663, Duzib133G0702, Duzib132G0299, Duzib168G1075, Duzib160G0854, Duzib128G1614, Duzib114G0984, Duzib160G0935, Duzib192G0960,
Duzib138G1298, Duzib168G2233

Initiation (14):
Duzib052G0813, Duzib114G0170, Duzib114G0236, Duzib128G0222, Duzib128G0804, Duzib128G1619, Duzib132G0247, Duzib133G1132, Duzib138G1673, Duzib138G1868, Duzib160G0636, Duzib212G0103, Duzib235G0750, Duzib248G0391

Elongation (31):
Duzib147G0141, Duzib068G0648, Duzib168G0906, Duzib068G0329, Duzib093G1614, Duzib168G1443, Duzib084G0695, Duzib150G0009, Duzib168G1184, Duzib268G1013, Duzib093G0261, Duzib268G1329, Duzib093G1303, Duzib106G1994, Duzib093G0890, Duzib084G1213, Duzib168G0477, Duzib205G0152, Duzib128G1617, Duzib248G1391, Duzib205G1996, Duzib128G1401, Duzib170G0557, Duzib114G0826, Duzib150G0666,
Duzib168G1226, Duzib251G0558, Duzib128G0536, Duzib205G1830, Duzib213G0380, Duzib116G0621

Maturation (6):
Duzib084G1420, Duzib128G0320, Duzib106G1753, Duzib235G0570, Duzib150G0588, Duzib128G1802

Telomere (19):
Duzib052G0221, Duzib093G1485, Duzib093G2194, Duzib106G0995, Duzib106G1082, Duzib114G0062, Duzib128G0390, Duzib128G0606, Duzib128G1180, Duzib133G1113, Duzib150G1153, Duzib160G0193, Duzib168G0294, Duzib170G0081, Duzib192G0804, Duzib192G0904, Duzib205G1017, Duzib211G0533, Duzib235G0320

Endoreduplication (2):
Duzib128G1651, Duzib150G1218

MapMan bin: Cell cycle organisation > DNA replication
Identifier: 13.2
Parent bin: Cell cycle organisation
Child terms with annotated genes: Cell cycle organisation > DNA replication > preinitiation (27); Cell cycle organisation > DNA replication > initiation (14); Cell cycle organisation > DNA replication > elongation (31); Cell cycle organisation > DNA replication > maturation (6); Cell cycle organisation > DNA replication > telomere replication (19); Cell cycle organisation > DNA replication > endoreduplication (2)
